# Map3k21
Organism: Mus musculus (translated from human by orthology)
Identifier: Q8VDG6
Protein name: Mitogen-activated protein kinase kinase kinase 21

Regulation collected from pathway and interaction resources:
- Trim28 (Transcription intermediary factor 1-beta) regulates transcription of Map3k21 [PAZAR; PMID 17542650]
- Binding partners, no direction known: Map3k10 [HINT, SPIKE; PMID 32707033, 20936779]; Ywhab [HINT, IntAct; PMID 17353931, 24255178, 32707033, 33961781, 35271311, 36931259]